Organism: Desulfoscipio gibsoniae DSM 7213, genome GCF_000233715.2 (Clostridia); 6 of 12 orthologous groups of one pathway present.

- CpaB, Flp/Tad pilus assembly protein CpaB/RcpC (COG3745): DESGI_RS16945 (WP_006520284.1, 277 aa)
- CpaE, Flp/Tad pilus assembly ATPase CpaE/TadZ, contains N-terminal REC/TadZ_N domain (COG4963): DESGI_RS02870 (WP_006524006.1, 242 aa)
- CpaF, Flp/Tad pilus assembly ATPase CpaF/TadA (COG4962): DESGI_RS16935 (WP_006520282.1, 474 aa)
- TadB, Flp/Tad pilus assembly platform protein TadB (COG4965): DESGI_RS16930 (WP_006520281.1, 309 aa)
- TadC, Flp/Tad pilus assembly platform protein TadC (COG2064): DESGI_RS16925 (WP_006520280.1, 289 aa)
- TadD, Flp/Tad pilus assembly pilotin TadD, contains TPR repeats (COG5010): DESGI_RS09535 (WP_006524541.1, 357 aa), DESGI_RS21705 (WP_006522363.1, 802 aa)
Not found in this genome: CpaA (COG4960), CpaC (COG4964), Flp (COG3847), RcpB (COG6008), TadE (COG4961), TadF (COG6007)

Pathway or system: Flp/Tad pili.
